Proteasomal Pup-dependent pathway in Brevibacterium aurantiacum

Class: Protein degradation. Proteins placed by automatic annotation (unreviewed entries).

Other members. Genes: pup (BAUR9175_02050, A0A1D7W532), pup (FO013_06100, A0A556CK05), pafA (FO013_06085, A0A556CK08)
